One subsystem of 9691 (GEMsforTrophicLevels), a genome-scale metabolic model of Panthera pardus: 22 reactions and 23 genes.

- 2-amino-3-oxoadipate + H+ → 5-aminolevulinate + CO2 in the mitochondria. HMR_4657 (EC 2.3.1.37), encoded by ALAS2 or ALAS1 or CPNE7 or ENSPPRG00000004395 or ENSPPRG00000004734. PMID 7592562.
- 2 5-aminolevulinate → H+ + 2 H2O + porphobilinogen in the cytosol. HMR_4744 (EC 4.2.1.24), encoded by ALAD. PMID 15144063, 2394940.
- H2O + 4 porphobilinogen → 4 H+ + hydroxymethylbilane + 4 NH3 in the cytosol. HMR_4746 (EC 2.5.1.61), encoded by HMBS. PMID 1418238.
- hydroxymethylbilane → H2O + uroporphyrinogen III in the cytosol. HMR_4748 (EC 4.2.1.75), encoded by UROS. PMID 3138984, 6466301, 7092213.
- 4 H+ + uroporphyrinogen III → 4 CO2 + coproporphyrinogen III in the cytosol. HMR_4750 (EC 4.1.1.37), encoded by UROD.
- coproporphyrinogen III + 2 H+ + O2 → 2 CO2 + 2 H2O + protoporphyrinogen IX in the cytosol. HMR_4752 (EC 1.3.3.3), encoded by CPOX. PMID 11248690, 16176984, 16239244.
- 3 O2 + protoporphyrinogen IX → 3 H2O2 + protoporphyrin in the cytosol. HMR_4757 (EC 1.3.3.4), encoded by PPOX.
- coproporphyrin III + 6 H+ ⇌ coproporphyrinogen III in the cytosol. HMR_4770, no gene assigned. PMID 11281297.
- 6 H+ + uroporphyrin III ⇌ uroporphyrinogen III in the cytosol. HMR_4768, no gene assigned. PMID 11281297.
- 6 H+ + uroporphyrin I ⇌ uroporphyrinogen III in the cytosol. HMR_4769, no gene assigned. PMID 11281297.
- H2O + uroporphyrinogen I ⇌ hydroxymethylbilane in the cytosol. HMR 4771, no gene assigned.
- 3 O2 + protoporphyrinogen IX → 3 H2O2 + protoporphyrin in the mitochondria. HMR_4755 (EC 1.3.3.4), encoded by PPOX. PMID 14535846, 16621625, 9578577.
- Fe2+ [mitochondria] + protoporphyrin [mitochondria] → 2 H+ [cytosol] + heme [mitochondria]. HMR_4758 (EC 4.99.1.1), encoded by FECH. PMID 11175906, 11215517, 11853551, 11947230, 1624416, 182145, 2310748, 3196293, 3702737, 406931, 6425295, 7309736, 8818224, 9712849, 9808757.
- apocytochrome-C + heme → cytochrome-C in the mitochondria. HMR_4762 (EC 4.4.1.17), encoded by LOC109248283.
- 4 H+ + uroporphyrinogen I → 4 CO2 + coproporphyrinogen I in the cytosol. Uroporphyrinogen Decarboxylase (EC 4.1.1.37), encoded by UROD. PMID 17360334.
- coproporphyrin I + 6 H+ ⇌ coproporphyrinogen I in the cytosol. HMR_4773, no gene assigned. PMID 11281297.
- 4 Fe2+ + 4 H+ + O2 → 4 Fe3+ + 2 H2O in the extracellular. HMR_3991 (EC 1.16.3.1), encoded by LOC109260760 or HPS3 or FXN or ENSPPRG00000010600 or FTMT. PMID 16405854, 2154449, 9162052, 9722559.
- ascorbate + 2 Fe3+ → dehydroascorbic acid + 2 Fe2+ + 2 H+ in the extracellular. HMR_6395 (EC 1.-.-.-), encoded by LOC109272909.
- 3 FADH2 + 2 H+ + hemoglobin + 3 O2 → biliverdin + CO + 3 FAD + Fe3+ + globin + 3 H2O in the cytosol. HMR_4763 (EC 1.14.99.3), encoded by HMOX2 or HMOX1.
- biliverdin + H+ + NADH → bilirubin + NAD+ in the cytosol. HMR_4764 (EC 1.3.1.24), encoded by BLVRA or BLVRB.
- biliverdin + H+ + NADPH → bilirubin + NADP+ in the cytosol. HMR_8634 (EC 1.5.1.30, 1.3.1.24), encoded by BLVRA or BLVRB.
- globin + heme → hemoglobin in the cytosol. HMR_9717, no gene assigned.

Genes: LOC109260760, HPS3, FXN, ENSPPRG00000010600, FTMT, ALAS2, ALAS1, CPNE7, ENSPPRG00000004395, ENSPPRG00000004734, ALAD, HMBS, UROS, UROD, CPOX, PPOX, FECH, LOC109248283, HMOX2, HMOX1, BLVRA, BLVRB, LOC109272909

Subsystem: Porphyrin metabolism